# Butanoate metabolism - Schaalia meyeri
KEGG pathway amy00650
Organism: Schaalia meyeri (Prokaryotes > Bacteria > Actinomycetota > Schaalia)
Projected from a reference pathway through KEGG orthologs, so not all of it need apply to this organism.
Class: Metabolism > Carbohydrate metabolism

## Reactions
* Succinate <=> Fumarate. Quinone + Succinate <=> Hydroquinone + Fumarate (R02164, EC 1.3.5.1). Catalysed by succinate dehydrogenase flavoprotein subunit: sdhA (ADJ76_00585); succinate dehydrogenase iron-sulfur subunit: ADJ76_00590; succinate dehydrogenase cytochrome b subunit: ADJ76_00580.
* Pyruvate => Acetyl-CoA. Acetyl-CoA + Formate <=> CoA + Pyruvate (R00212, EC 2.3.1.54). Catalysed by formate C-acetyltransferase: ADJ76_04245.
* Pyruvate => (S)-2-Acetolactate. (S)-2-Acetolactate + CO2 <=> 2 Pyruvate (R00226, EC 2.2.1.6). Catalysed by acetolactate synthase I/II/III large subunit: ADJ76_01830; acetolactate synthase I/III small subunit: ADJ76_01835.
